# Tp57577_TGAC_v2_gene19123 targets

Organism: Trifolium pratense
Source: PlantRegMap
Method: promoter motif matches that lie in conserved elements or pass the FunTFBS conservation filter

Targets with a functional binding site (FunTFBS) (313):
Tp57577_TGAC_v2_gene23851, Tp57577_TGAC_v2_gene23282, Tp57577_TGAC_v2_gene26308, Tp57577_TGAC_v2_gene2217, Tp57577_TGAC_v2_gene22866, Tp57577_TGAC_v2_gene16813, Tp57577_TGAC_v2_gene28995, Tp57577_TGAC_v2_gene30162, Tp57577_TGAC_v2_gene1049, Tp57577_TGAC_v2_gene14051, Tp57577_TGAC_v2_gene31851, Tp57577_TGAC_v2_gene8235, Tp57577_TGAC_v2_gene3287, Tp57577_TGAC_v2_gene4055, Tp57577_TGAC_v2_gene23358, Tp57577_TGAC_v2_gene27105, Tp57577_TGAC_v2_gene25967, Tp57577_TGAC_v2_gene20086, Tp57577_TGAC_v2_gene36963, Tp57577_TGAC_v2_gene7587, Tp57577_TGAC_v2_gene21619, Tp57577_TGAC_v2_gene2892, Tp57577_TGAC_v2_gene25314, Tp57577_TGAC_v2_gene10389, Tp57577_TGAC_v2_gene11578,
Tp57577_TGAC_v2_gene11676, Tp57577_TGAC_v2_gene38108, Tp57577_TGAC_v2_gene19549, Tp57577_TGAC_v2_gene27971, Tp57577_TGAC_v2_gene33943, Tp57577_TGAC_v2_gene6581, Tp57577_TGAC_v2_gene6869, Tp57577_TGAC_v2_gene23070, Tp57577_TGAC_v2_gene28118, Tp57577_TGAC_v2_gene29764, Tp57577_TGAC_v2_gene37788, Tp57577_TGAC_v2_gene23961, Tp57577_TGAC_v2_gene18022, Tp57577_TGAC_v2_gene21993, Tp57577_TGAC_v2_gene33769, Tp57577_TGAC_v2_gene2613, Tp57577_TGAC_v2_gene10755, Tp57577_TGAC_v2_gene32672, Tp57577_TGAC_v2_gene2460, Tp57577_TGAC_v2_gene11249, Tp57577_TGAC_v2_gene13863, Tp57577_TGAC_v2_gene4608, Tp57577_TGAC_v2_gene4595, Tp57577_TGAC_v2_gene35678, Tp57577_TGAC_v2_gene4313,
Tp57577_TGAC_v2_gene18855, Tp57577_TGAC_v2_gene33386, Tp57577_TGAC_v2_gene26241, Tp57577_TGAC_v2_gene20984, Tp57577_TGAC_v2_gene10251, Tp57577_TGAC_v2_gene1727, Tp57577_TGAC_v2_gene31759, Tp57577_TGAC_v2_gene34114, Tp57577_TGAC_v2_gene28965, Tp57577_TGAC_v2_gene23758, Tp57577_TGAC_v2_gene18695, Tp57577_TGAC_v2_gene13694, Tp57577_TGAC_v2_gene36728, Tp57577_TGAC_v2_gene8801, Tp57577_TGAC_v2_gene31462, Tp57577_TGAC_v2_gene16673, Tp57577_TGAC_v2_gene34448, Tp57577_TGAC_v2_gene19062, Tp57577_TGAC_v2_gene24848, Tp57577_TGAC_v2_gene2408, Tp57577_TGAC_v2_gene25688, Tp57577_TGAC_v2_gene18550, Tp57577_TGAC_v2_gene37143, Tp57577_TGAC_v2_gene5270, Tp57577_TGAC_v2_gene15261,
Tp57577_TGAC_v2_gene2499, Tp57577_TGAC_v2_gene10596, Tp57577_TGAC_v2_gene33578, Tp57577_TGAC_v2_gene37089, Tp57577_TGAC_v2_gene19223, Tp57577_TGAC_v2_gene26904, Tp57577_TGAC_v2_gene31954, Tp57577_TGAC_v2_gene21136, Tp57577_TGAC_v2_gene38023, Tp57577_TGAC_v2_gene5800, Tp57577_TGAC_v2_gene18562, Tp57577_TGAC_v2_gene13132, Tp57577_TGAC_v2_gene25923, Tp57577_TGAC_v2_gene29823, Tp57577_TGAC_v2_gene10244, Tp57577_TGAC_v2_gene32210, Tp57577_TGAC_v2_gene25317, Tp57577_TGAC_v2_gene35283, Tp57577_TGAC_v2_gene33573, Tp57577_TGAC_v2_gene13735, Tp57577_TGAC_v2_gene31295, Tp57577_TGAC_v2_gene17480, Tp57577_TGAC_v2_gene13433, Tp57577_TGAC_v2_gene18132, Tp57577_TGAC_v2_gene24058,
Tp57577_TGAC_v2_gene14111, Tp57577_TGAC_v2_gene21919, Tp57577_TGAC_v2_gene4137, Tp57577_TGAC_v2_gene4775, Tp57577_TGAC_v2_gene21238, Tp57577_TGAC_v2_gene29543, Tp57577_TGAC_v2_gene37944, Tp57577_TGAC_v2_gene33370, Tp57577_TGAC_v2_gene29990, Tp57577_TGAC_v2_gene18731, Tp57577_TGAC_v2_gene6211, Tp57577_TGAC_v2_gene17853, Tp57577_TGAC_v2_gene21157, Tp57577_TGAC_v2_gene26069, Tp57577_TGAC_v2_gene15335, Tp57577_TGAC_v2_gene26360, Tp57577_TGAC_v2_gene32136, Tp57577_TGAC_v2_gene23284, Tp57577_TGAC_v2_gene37939, Tp57577_TGAC_v2_gene10770, Tp57577_TGAC_v2_gene28553, Tp57577_TGAC_v2_gene3761, Tp57577_TGAC_v2_gene4786, Tp57577_TGAC_v2_gene26708, Tp57577_TGAC_v2_gene6948,
Tp57577_TGAC_v2_gene23443, Tp57577_TGAC_v2_gene5075, Tp57577_TGAC_v2_gene23163, Tp57577_TGAC_v2_gene27935, Tp57577_TGAC_v2_gene10217, Tp57577_TGAC_v2_gene14415, Tp57577_TGAC_v2_gene21611, Tp57577_TGAC_v2_gene24256, Tp57577_TGAC_v2_gene5412, Tp57577_TGAC_v2_gene38955, Tp57577_TGAC_v2_gene5477, Tp57577_TGAC_v2_gene18161, Tp57577_TGAC_v2_gene39590, Tp57577_TGAC_v2_gene26639, Tp57577_TGAC_v2_gene18406, Tp57577_TGAC_v2_gene11874, Tp57577_TGAC_v2_gene25826, Tp57577_TGAC_v2_gene5525, Tp57577_TGAC_v2_gene10624, Tp57577_TGAC_v2_gene27805, Tp57577_TGAC_v2_gene7635, Tp57577_TGAC_v2_gene26074, Tp57577_TGAC_v2_gene25716, Tp57577_TGAC_v2_gene26161, Tp57577_TGAC_v2_gene28674,
Tp57577_TGAC_v2_gene1631, Tp57577_TGAC_v2_gene1418, Tp57577_TGAC_v2_gene2755, Tp57577_TGAC_v2_gene31300, Tp57577_TGAC_v2_gene19395, Tp57577_TGAC_v2_gene11293, Tp57577_TGAC_v2_gene33867, Tp57577_TGAC_v2_gene711, Tp57577_TGAC_v2_gene29171, Tp57577_TGAC_v2_gene5645, Tp57577_TGAC_v2_gene36524, Tp57577_TGAC_v2_gene6550, Tp57577_TGAC_v2_gene21747, Tp57577_TGAC_v2_gene16662, Tp57577_TGAC_v2_gene28442, Tp57577_TGAC_v2_gene16617, Tp57577_TGAC_v2_gene28536, Tp57577_TGAC_v2_gene11348, Tp57577_TGAC_v2_gene21312, Tp57577_TGAC_v2_gene19531, Tp57577_TGAC_v2_gene20087, Tp57577_TGAC_v2_gene25044, Tp57577_TGAC_v2_gene17049, Tp57577_TGAC_v2_gene22093, Tp57577_TGAC_v2_gene32335,
Tp57577_TGAC_v2_gene14707, Tp57577_TGAC_v2_gene11248, Tp57577_TGAC_v2_gene18173, Tp57577_TGAC_v2_gene30661, Tp57577_TGAC_v2_gene16286, Tp57577_TGAC_v2_gene28869, Tp57577_TGAC_v2_gene11742, Tp57577_TGAC_v2_gene5760, Tp57577_TGAC_v2_gene1024, Tp57577_TGAC_v2_gene3658, Tp57577_TGAC_v2_gene3113, Tp57577_TGAC_v2_gene34718, Tp57577_TGAC_v2_gene26231, Tp57577_TGAC_v2_gene8391, Tp57577_TGAC_v2_gene19031, Tp57577_TGAC_v2_gene17683, Tp57577_TGAC_v2_gene28197, Tp57577_TGAC_v2_gene18552, Tp57577_TGAC_v2_gene32914, Tp57577_TGAC_v2_gene6169, Tp57577_TGAC_v2_gene1813, Tp57577_TGAC_v2_gene10489, Tp57577_TGAC_v2_gene32663, Tp57577_TGAC_v2_gene3240, Tp57577_TGAC_v2_gene5570,
Tp57577_TGAC_v2_gene4904, Tp57577_TGAC_v2_gene28381, Tp57577_TGAC_v2_gene26659, Tp57577_TGAC_v2_gene2240, Tp57577_TGAC_v2_gene33648, Tp57577_TGAC_v2_gene9842, Tp57577_TGAC_v2_gene8981, Tp57577_TGAC_v2_gene15543, Tp57577_TGAC_v2_gene5950, Tp57577_TGAC_v2_gene30165, Tp57577_TGAC_v2_gene31850, Tp57577_TGAC_v2_gene1136, Tp57577_TGAC_v2_gene27919, Tp57577_TGAC_v2_gene27200, Tp57577_TGAC_v2_gene34105, Tp57577_TGAC_v2_gene22575, Tp57577_TGAC_v2_gene10525, Tp57577_TGAC_v2_gene9116, Tp57577_TGAC_v2_gene36399, Tp57577_TGAC_v2_gene19209, Tp57577_TGAC_v2_gene35213, Tp57577_TGAC_v2_gene1215, Tp57577_TGAC_v2_gene5612, Tp57577_TGAC_v2_gene29748, Tp57577_TGAC_v2_gene6490,
Tp57577_TGAC_v2_gene4607, Tp57577_TGAC_v2_gene14864, Tp57577_TGAC_v2_gene23482, Tp57577_TGAC_v2_gene15592, Tp57577_TGAC_v2_gene3122, Tp57577_TGAC_v2_gene18868, Tp57577_TGAC_v2_gene34646, Tp57577_TGAC_v2_gene22304, Tp57577_TGAC_v2_gene16353, Tp57577_TGAC_v2_gene17997, Tp57577_TGAC_v2_gene11737, Tp57577_TGAC_v2_gene29468, Tp57577_TGAC_v2_gene17261, Tp57577_TGAC_v2_gene10052, Tp57577_TGAC_v2_gene1544, Tp57577_TGAC_v2_gene28535, Tp57577_TGAC_v2_gene14594, Tp57577_TGAC_v2_gene24858, Tp57577_TGAC_v2_gene40297, Tp57577_TGAC_v2_gene23002, Tp57577_TGAC_v2_gene13971, Tp57577_TGAC_v2_gene27155, Tp57577_TGAC_v2_gene5637, Tp57577_TGAC_v2_gene26673, Tp57577_TGAC_v2_gene10321,
Tp57577_TGAC_v2_gene12281, Tp57577_TGAC_v2_gene17904, Tp57577_TGAC_v2_gene23671, Tp57577_TGAC_v2_gene27276, Tp57577_TGAC_v2_gene4672, Tp57577_TGAC_v2_gene22278, Tp57577_TGAC_v2_gene37883, Tp57577_TGAC_v2_gene710, Tp57577_TGAC_v2_gene31846, Tp57577_TGAC_v2_gene3168, Tp57577_TGAC_v2_gene34827, Tp57577_TGAC_v2_gene5719, Tp57577_TGAC_v2_gene38793, Tp57577_TGAC_v2_gene2074, Tp57577_TGAC_v2_gene19782, Tp57577_TGAC_v2_gene36731, Tp57577_TGAC_v2_gene11140, Tp57577_TGAC_v2_gene10330, Tp57577_TGAC_v2_gene27754, Tp57577_TGAC_v2_gene5678, Tp57577_TGAC_v2_gene8194, Tp57577_TGAC_v2_gene13504, Tp57577_TGAC_v2_gene33950, Tp57577_TGAC_v2_gene5275, Tp57577_TGAC_v2_gene32351,
Tp57577_TGAC_v2_gene26657, Tp57577_TGAC_v2_gene5453, Tp57577_TGAC_v2_gene11581, Tp57577_TGAC_v2_gene4877, Tp57577_TGAC_v2_gene2218, Tp57577_TGAC_v2_gene6467, Tp57577_TGAC_v2_gene31540, Tp57577_TGAC_v2_gene6029, Tp57577_TGAC_v2_gene5282, Tp57577_TGAC_v2_gene6751, Tp57577_TGAC_v2_gene10571, Tp57577_TGAC_v2_gene4900, Tp57577_TGAC_v2_gene14531, Tp57577_TGAC_v2_gene23748, Tp57577_TGAC_v2_gene31776, Tp57577_TGAC_v2_gene26394, Tp57577_TGAC_v2_gene6163, Tp57577_TGAC_v2_gene10731, Tp57577_TGAC_v2_gene16202, Tp57577_TGAC_v2_gene11771, Tp57577_TGAC_v2_gene11658, Tp57577_TGAC_v2_gene6370, Tp57577_TGAC_v2_gene31181, Tp57577_TGAC_v2_gene37166, Tp57577_TGAC_v2_gene27945,
Tp57577_TGAC_v2_gene37865, Tp57577_TGAC_v2_gene2551, Tp57577_TGAC_v2_gene32436, Tp57577_TGAC_v2_gene29842, Tp57577_TGAC_v2_gene12610, Tp57577_TGAC_v2_gene17779, Tp57577_TGAC_v2_gene5349, Tp57577_TGAC_v2_gene1941, Tp57577_TGAC_v2_gene22366, Tp57577_TGAC_v2_gene25338, Tp57577_TGAC_v2_gene4144, Tp57577_TGAC_v2_gene10418, Tp57577_TGAC_v2_gene2962

Targets with a motif in a conserved element (351):
Tp57577_TGAC_v2_gene10113, Tp57577_TGAC_v2_gene10359, Tp57577_TGAC_v2_gene10427, Tp57577_TGAC_v2_gene10490, Tp57577_TGAC_v2_gene10548, Tp57577_TGAC_v2_gene10633, Tp57577_TGAC_v2_gene10656, Tp57577_TGAC_v2_gene10682, Tp57577_TGAC_v2_gene10935, Tp57577_TGAC_v2_gene11257, Tp57577_TGAC_v2_gene11275, Tp57577_TGAC_v2_gene11493, Tp57577_TGAC_v2_gene11536, Tp57577_TGAC_v2_gene1155, Tp57577_TGAC_v2_gene11582, Tp57577_TGAC_v2_gene11600, Tp57577_TGAC_v2_gene11693, Tp57577_TGAC_v2_gene11728, Tp57577_TGAC_v2_gene11942, Tp57577_TGAC_v2_gene12082, Tp57577_TGAC_v2_gene12172, Tp57577_TGAC_v2_gene12262, Tp57577_TGAC_v2_gene12403, Tp57577_TGAC_v2_gene12672, Tp57577_TGAC_v2_gene12932,
Tp57577_TGAC_v2_gene12965, Tp57577_TGAC_v2_gene1299, Tp57577_TGAC_v2_gene13064, Tp57577_TGAC_v2_gene13150, Tp57577_TGAC_v2_gene13312, Tp57577_TGAC_v2_gene13399, Tp57577_TGAC_v2_gene13449, Tp57577_TGAC_v2_gene13698, Tp57577_TGAC_v2_gene13891, Tp57577_TGAC_v2_gene13999, Tp57577_TGAC_v2_gene14001, Tp57577_TGAC_v2_gene14026, Tp57577_TGAC_v2_gene14228, Tp57577_TGAC_v2_gene1446, Tp57577_TGAC_v2_gene14749, Tp57577_TGAC_v2_gene14814, Tp57577_TGAC_v2_gene14968, Tp57577_TGAC_v2_gene15155, Tp57577_TGAC_v2_gene1523, Tp57577_TGAC_v2_gene15274, Tp57577_TGAC_v2_gene15484, Tp57577_TGAC_v2_gene1551, Tp57577_TGAC_v2_gene15668, Tp57577_TGAC_v2_gene15782, Tp57577_TGAC_v2_gene15788,
Tp57577_TGAC_v2_gene16028, Tp57577_TGAC_v2_gene16206, Tp57577_TGAC_v2_gene16259, Tp57577_TGAC_v2_gene16261, Tp57577_TGAC_v2_gene16357, Tp57577_TGAC_v2_gene16630, Tp57577_TGAC_v2_gene16717, Tp57577_TGAC_v2_gene16775, Tp57577_TGAC_v2_gene16879, Tp57577_TGAC_v2_gene16895, Tp57577_TGAC_v2_gene16932, Tp57577_TGAC_v2_gene17008, Tp57577_TGAC_v2_gene17259, Tp57577_TGAC_v2_gene17429, Tp57577_TGAC_v2_gene17458, Tp57577_TGAC_v2_gene1778, Tp57577_TGAC_v2_gene1779, Tp57577_TGAC_v2_gene17809, Tp57577_TGAC_v2_gene17870, Tp57577_TGAC_v2_gene17871, Tp57577_TGAC_v2_gene1788, Tp57577_TGAC_v2_gene17937, Tp57577_TGAC_v2_gene18101, Tp57577_TGAC_v2_gene18135, Tp57577_TGAC_v2_gene18326,
Tp57577_TGAC_v2_gene18342, Tp57577_TGAC_v2_gene18514, Tp57577_TGAC_v2_gene18560, Tp57577_TGAC_v2_gene18590, Tp57577_TGAC_v2_gene18615, Tp57577_TGAC_v2_gene18719, Tp57577_TGAC_v2_gene18754, Tp57577_TGAC_v2_gene18862, Tp57577_TGAC_v2_gene18908, Tp57577_TGAC_v2_gene18911, Tp57577_TGAC_v2_gene1906, Tp57577_TGAC_v2_gene19547, Tp57577_TGAC_v2_gene19698, Tp57577_TGAC_v2_gene20170, Tp57577_TGAC_v2_gene2026, Tp57577_TGAC_v2_gene2067, Tp57577_TGAC_v2_gene20986, Tp57577_TGAC_v2_gene20987, Tp57577_TGAC_v2_gene21069, Tp57577_TGAC_v2_gene21163, Tp57577_TGAC_v2_gene21231, Tp57577_TGAC_v2_gene21336, Tp57577_TGAC_v2_gene21343, Tp57577_TGAC_v2_gene21357, Tp57577_TGAC_v2_gene21362,
Tp57577_TGAC_v2_gene21384, Tp57577_TGAC_v2_gene21457, Tp57577_TGAC_v2_gene21574, Tp57577_TGAC_v2_gene21579, Tp57577_TGAC_v2_gene21631, Tp57577_TGAC_v2_gene22340, Tp57577_TGAC_v2_gene2243, Tp57577_TGAC_v2_gene22468, Tp57577_TGAC_v2_gene22569, Tp57577_TGAC_v2_gene22576, Tp57577_TGAC_v2_gene2265, Tp57577_TGAC_v2_gene22664, Tp57577_TGAC_v2_gene22896, Tp57577_TGAC_v2_gene23239, Tp57577_TGAC_v2_gene23320, Tp57577_TGAC_v2_gene23404, Tp57577_TGAC_v2_gene23555, Tp57577_TGAC_v2_gene23570, Tp57577_TGAC_v2_gene23585, Tp57577_TGAC_v2_gene23670, Tp57577_TGAC_v2_gene23684, Tp57577_TGAC_v2_gene24003, Tp57577_TGAC_v2_gene24047, Tp57577_TGAC_v2_gene24098, Tp57577_TGAC_v2_gene24113,
Tp57577_TGAC_v2_gene2415, Tp57577_TGAC_v2_gene24161, Tp57577_TGAC_v2_gene24174, Tp57577_TGAC_v2_gene24189, Tp57577_TGAC_v2_gene24257, Tp57577_TGAC_v2_gene2445, Tp57577_TGAC_v2_gene24486, Tp57577_TGAC_v2_gene24535, Tp57577_TGAC_v2_gene24539, Tp57577_TGAC_v2_gene25015, Tp57577_TGAC_v2_gene25035, Tp57577_TGAC_v2_gene25069, Tp57577_TGAC_v2_gene25089, Tp57577_TGAC_v2_gene25444, Tp57577_TGAC_v2_gene25473, Tp57577_TGAC_v2_gene25869, Tp57577_TGAC_v2_gene25916, Tp57577_TGAC_v2_gene26140, Tp57577_TGAC_v2_gene26276, Tp57577_TGAC_v2_gene2629, Tp57577_TGAC_v2_gene26295, Tp57577_TGAC_v2_gene26328, Tp57577_TGAC_v2_gene26413, Tp57577_TGAC_v2_gene26499, Tp57577_TGAC_v2_gene2654,
Tp57577_TGAC_v2_gene26558, Tp57577_TGAC_v2_gene26568, Tp57577_TGAC_v2_gene26645, Tp57577_TGAC_v2_gene26678, Tp57577_TGAC_v2_gene26949, Tp57577_TGAC_v2_gene26953, Tp57577_TGAC_v2_gene26979, Tp57577_TGAC_v2_gene27232, Tp57577_TGAC_v2_gene27325, Tp57577_TGAC_v2_gene27331, Tp57577_TGAC_v2_gene27335, Tp57577_TGAC_v2_gene27348, Tp57577_TGAC_v2_gene27732, Tp57577_TGAC_v2_gene28125, Tp57577_TGAC_v2_gene28249, Tp57577_TGAC_v2_gene28276, Tp57577_TGAC_v2_gene28279, Tp57577_TGAC_v2_gene28353, Tp57577_TGAC_v2_gene28421, Tp57577_TGAC_v2_gene28435, Tp57577_TGAC_v2_gene28552, Tp57577_TGAC_v2_gene28589, Tp57577_TGAC_v2_gene29021, Tp57577_TGAC_v2_gene29065, Tp57577_TGAC_v2_gene29177,
Tp57577_TGAC_v2_gene29200, Tp57577_TGAC_v2_gene2925, Tp57577_TGAC_v2_gene29259, Tp57577_TGAC_v2_gene29335, Tp57577_TGAC_v2_gene2935, Tp57577_TGAC_v2_gene29351, Tp57577_TGAC_v2_gene29432, Tp57577_TGAC_v2_gene29541, Tp57577_TGAC_v2_gene2960, Tp57577_TGAC_v2_gene29648, Tp57577_TGAC_v2_gene29706, Tp57577_TGAC_v2_gene29742, Tp57577_TGAC_v2_gene30002, Tp57577_TGAC_v2_gene30144, Tp57577_TGAC_v2_gene30290, Tp57577_TGAC_v2_gene3039, Tp57577_TGAC_v2_gene30395, Tp57577_TGAC_v2_gene3042, Tp57577_TGAC_v2_gene30480, Tp57577_TGAC_v2_gene3053, Tp57577_TGAC_v2_gene30543, Tp57577_TGAC_v2_gene30584, Tp57577_TGAC_v2_gene30602, Tp57577_TGAC_v2_gene30666, Tp57577_TGAC_v2_gene30747,
Tp57577_TGAC_v2_gene30859, Tp57577_TGAC_v2_gene30943, Tp57577_TGAC_v2_gene3103, Tp57577_TGAC_v2_gene31074, Tp57577_TGAC_v2_gene31203, Tp57577_TGAC_v2_gene3126, Tp57577_TGAC_v2_gene31296, Tp57577_TGAC_v2_gene31543, Tp57577_TGAC_v2_gene31594, Tp57577_TGAC_v2_gene31677, Tp57577_TGAC_v2_gene31879, Tp57577_TGAC_v2_gene31934, Tp57577_TGAC_v2_gene31969, Tp57577_TGAC_v2_gene32099, Tp57577_TGAC_v2_gene32110, Tp57577_TGAC_v2_gene32180, Tp57577_TGAC_v2_gene32197, Tp57577_TGAC_v2_gene32534, Tp57577_TGAC_v2_gene32625, Tp57577_TGAC_v2_gene32636, Tp57577_TGAC_v2_gene32694, Tp57577_TGAC_v2_gene32796, Tp57577_TGAC_v2_gene32848, Tp57577_TGAC_v2_gene3298, Tp57577_TGAC_v2_gene33165,
Tp57577_TGAC_v2_gene33172, Tp57577_TGAC_v2_gene33224, Tp57577_TGAC_v2_gene33315, Tp57577_TGAC_v2_gene33342, Tp57577_TGAC_v2_gene33504, Tp57577_TGAC_v2_gene33615, Tp57577_TGAC_v2_gene3373, Tp57577_TGAC_v2_gene33911, Tp57577_TGAC_v2_gene3399, Tp57577_TGAC_v2_gene34075, Tp57577_TGAC_v2_gene34088, Tp57577_TGAC_v2_gene34145, Tp57577_TGAC_v2_gene34154, Tp57577_TGAC_v2_gene34169, Tp57577_TGAC_v2_gene34190, Tp57577_TGAC_v2_gene34228, Tp57577_TGAC_v2_gene35012, Tp57577_TGAC_v2_gene35035, Tp57577_TGAC_v2_gene35046, Tp57577_TGAC_v2_gene35269, Tp57577_TGAC_v2_gene35299, Tp57577_TGAC_v2_gene35321, Tp57577_TGAC_v2_gene35517, Tp57577_TGAC_v2_gene35685, Tp57577_TGAC_v2_gene35780,
Tp57577_TGAC_v2_gene35960, Tp57577_TGAC_v2_gene36037, Tp57577_TGAC_v2_gene36279, Tp57577_TGAC_v2_gene36362, Tp57577_TGAC_v2_gene37017, Tp57577_TGAC_v2_gene37153, Tp57577_TGAC_v2_gene37192, Tp57577_TGAC_v2_gene37230, Tp57577_TGAC_v2_gene37241, Tp57577_TGAC_v2_gene37330, Tp57577_TGAC_v2_gene37432, Tp57577_TGAC_v2_gene37496, Tp57577_TGAC_v2_gene37503, Tp57577_TGAC_v2_gene37656, Tp57577_TGAC_v2_gene37745, Tp57577_TGAC_v2_gene37759, Tp57577_TGAC_v2_gene37846, Tp57577_TGAC_v2_gene37870, Tp57577_TGAC_v2_gene38018, Tp57577_TGAC_v2_gene38112, Tp57577_TGAC_v2_gene38130, Tp57577_TGAC_v2_gene38143, Tp57577_TGAC_v2_gene38163, Tp57577_TGAC_v2_gene3825, Tp57577_TGAC_v2_gene38262,
Tp57577_TGAC_v2_gene38373, Tp57577_TGAC_v2_gene38493, Tp57577_TGAC_v2_gene38564, Tp57577_TGAC_v2_gene38641, Tp57577_TGAC_v2_gene38729, Tp57577_TGAC_v2_gene38810, Tp57577_TGAC_v2_gene38895, Tp57577_TGAC_v2_gene3893, Tp57577_TGAC_v2_gene39188, Tp57577_TGAC_v2_gene39567, Tp57577_TGAC_v2_gene39572, Tp57577_TGAC_v2_gene39752, Tp57577_TGAC_v2_gene4031, Tp57577_TGAC_v2_gene4071, Tp57577_TGAC_v2_gene4083, Tp57577_TGAC_v2_gene4282, Tp57577_TGAC_v2_gene4317, Tp57577_TGAC_v2_gene4565, Tp57577_TGAC_v2_gene4642, Tp57577_TGAC_v2_gene4758, Tp57577_TGAC_v2_gene4761, Tp57577_TGAC_v2_gene4780, Tp57577_TGAC_v2_gene4797, Tp57577_TGAC_v2_gene4929, Tp57577_TGAC_v2_gene5323,
Tp57577_TGAC_v2_gene5532, Tp57577_TGAC_v2_gene5666, Tp57577_TGAC_v2_gene5871, Tp57577_TGAC_v2_gene5900, Tp57577_TGAC_v2_gene5962, Tp57577_TGAC_v2_gene5992, Tp57577_TGAC_v2_gene6017, Tp57577_TGAC_v2_gene6030, Tp57577_TGAC_v2_gene6051, Tp57577_TGAC_v2_gene6109, Tp57577_TGAC_v2_gene6231, Tp57577_TGAC_v2_gene6290, Tp57577_TGAC_v2_gene6408, Tp57577_TGAC_v2_gene6476, Tp57577_TGAC_v2_gene6582, Tp57577_TGAC_v2_gene6603, Tp57577_TGAC_v2_gene6610, Tp57577_TGAC_v2_gene6715, Tp57577_TGAC_v2_gene6731, Tp57577_TGAC_v2_gene6747, Tp57577_TGAC_v2_gene6821, Tp57577_TGAC_v2_gene6823, Tp57577_TGAC_v2_gene6909, Tp57577_TGAC_v2_gene6913, Tp57577_TGAC_v2_gene6917,
Tp57577_TGAC_v2_gene6923, Tp57577_TGAC_v2_gene7495, Tp57577_TGAC_v2_gene7542, Tp57577_TGAC_v2_gene7578, Tp57577_TGAC_v2_gene7642, Tp57577_TGAC_v2_gene765, Tp57577_TGAC_v2_gene7746, Tp57577_TGAC_v2_gene7801, Tp57577_TGAC_v2_gene790, Tp57577_TGAC_v2_gene792, Tp57577_TGAC_v2_gene8092, Tp57577_TGAC_v2_gene8213, Tp57577_TGAC_v2_gene8322, Tp57577_TGAC_v2_gene8627, Tp57577_TGAC_v2_gene8725, Tp57577_TGAC_v2_gene8763, Tp57577_TGAC_v2_gene8906, Tp57577_TGAC_v2_gene9021, Tp57577_TGAC_v2_gene9229, Tp57577_TGAC_v2_gene9264, Tp57577_TGAC_v2_gene9348, Tp57577_TGAC_v2_gene9412, Tp57577_TGAC_v2_gene9422, Tp57577_TGAC_v2_gene9453, Tp57577_TGAC_v2_gene9721,
Tp57577_TGAC_v2_gene9778
